Organism: Desulfonema ishimotonii. Proteins placed by automatic annotation (unreviewed entries).

Member: molybdopterin synthase (EC 2.8.1.12). Genes: DENIS_3949 (A0A401G1A1)
  2 [molybdopterin-synthase sulfur-carrier protein]-C-terminal-Gly-aminoethanethioate + cyclic pyranopterin phosphate + H2O = molybdopterin + 2 [molybdopterin-synthase sulfur-carrier protein]-C-terminal Gly-Gly + 2 H(+) [RHEA:26333]
Member: molybdopterin molybdotransferase (EC 2.10.1.1). Genes: DENIS_0375 (A0A401FR45), DENIS_3344 (A0A401FZF3), DENIS_3343 (A0A401FZG5)
  adenylyl-molybdopterin + molybdate = Mo-molybdopterin + AMP + H(+) [RHEA:35047]
Member: GTP 3',8-cyclase (EC 4.1.99.22). Genes: moaA (DENIS_3658, A0A401G0D9)
  GTP + AH2 + S-adenosyl-L-methionine = (8S)-3',8-cyclo-7,8-dihydroguanosine 5'-triphosphate + 5'-deoxyadenosine + L-methionine + A + H(+) [RHEA:49576]
Member: cyclic pyranopterin monophosphate synthase (EC 4.6.1.17). Genes: moaC (DENIS_3948, A0A401G165)
  (8S)-3',8-cyclo-7,8-dihydroguanosine 5'-triphosphate = cyclic pyranopterin phosphate + diphosphate [RHEA:49580]
Other members. Genes: DENIS_1729 (A0A401FUY1), DENIS_2975 (A0A401FYC7), DENIS_3084 (A0A401FYS7)

Pathway: molybdopterin biosynthesis (cofactor biosynthesis) in Desulfonema ishimotonii.
